Glycerophospholipid metabolism in Legionella maceachernii

Class: Membrane lipid metabolism. Proteins placed by automatic annotation (unreviewed entries).

Member: glycerol-3-phosphate dehydrogenase [NAD(P)(+)] (EC 1.1.1.94); glycerol-3-phosphate dehydrogenase (NAD(+)) (EC 1.1.1.8). Genes: gpsA (Lmac_2610, A0A0W0VWE7)
  sn-glycerol 3-phosphate + NAD(+) = dihydroxyacetone phosphate + NADH + H(+) [RHEA:11092]
  sn-glycerol 3-phosphate + NADP(+) = dihydroxyacetone phosphate + NADPH + H(+) [RHEA:11096]
